Organism: Janibacter alkaliphilus. Proteins placed by automatic annotation (unreviewed entries).

Member: molybdopterin molybdotransferase (EC 2.10.1.1). Genes: BJY28_003079 (A0A852XAP4)
  adenylyl-molybdopterin + molybdate = Mo-molybdopterin + AMP + H(+) [RHEA:35047]
Member: GTP 3',8-cyclase (EC 4.1.99.22). Genes: moaA (BJY28_003083, A0A852XDV3)
  GTP + AH2 + S-adenosyl-L-methionine = (8S)-3',8-cyclo-7,8-dihydroguanosine 5'-triphosphate + 5'-deoxyadenosine + L-methionine + A + H(+) [RHEA:49576]
Other members. Genes: BJY28_003085 (A0A852X6J3), BJY28_003080 (A0A852XJW8)

Pathway: molybdopterin biosynthesis (cofactor biosynthesis) in Janibacter alkaliphilus.
